Jagn1
Organism: Mus musculus (translated from human by orthology)
Evidence: text mining, prediction, high-throughput screens or automatic expansion of pathway diagrams; not curated as such by hand
Identifier: Q5XKN4
Protein name: Protein jagunal homolog 1

Text-mined or predicted regulation:
- Transcription factors without a cited paper, each regulates transcription of Jagn1: Cebpa [HOCOMOCO, JASPAR, PAZAR, DoRothEA confidence C]; E2f1, Ets1, Gata3, Tfap2c [PAZAR, DoRothEA confidence D]; Egr1 [ENCODE-proximal, PAZAR, DoRothEA confidence D]